L-threonine biosynthesis in Streptomonospora nanhaiensis

Class: Amino-acid biosynthesis. Proteins placed by automatic annotation (unreviewed entries).

Sub-pathway: L-threonine from L-aspartate
Step 1 of 5: aspartate kinase (EC 2.7.2.4). Genes: HNR12_003307 (A0A853BPV8)
  L-aspartate + ATP = 4-phospho-L-aspartate + ADP [RHEA:23776]
Step 2 of 5: aspartate-semialdehyde dehydrogenase (EC 1.2.1.11). Genes: asd (HNR12_003306, A0A853BN45)
  L-aspartate 4-semialdehyde + phosphate + NADP(+) = 4-phospho-L-aspartate + NADPH + H(+) [RHEA:24284]
Step 3 of 5: homoserine dehydrogenase (EC 1.1.1.3). Genes: HNR12_002171 (A0A853BMH9)
  L-homoserine + NAD(+) = L-aspartate 4-semialdehyde + NADH + H(+) [RHEA:15757]
  L-homoserine + NADP(+) = L-aspartate 4-semialdehyde + NADPH + H(+) [RHEA:15761]
Step 4 of 5: homoserine kinase (EC 2.7.1.39). Genes: thrB (HNR12_002169, A0A853BN58)
  L-homoserine + ATP = O-phospho-L-homoserine + ADP + H(+) [RHEA:13985]
Step 5 of 5: threonine synthase (EC 4.2.3.1). Genes: HNR12_002170 (A0A853BKY6)
  O-phospho-L-homoserine + H2O = L-threonine + phosphate [RHEA:10840]
